# Folate transport and metabolism - Xanthomonas sacchari
KEGG pathway xsa04981
Organism: Xanthomonas sacchari (Prokaryotes > Bacteria > other Gammaproteobacteria > Xanthomonas)
Projected from a reference pathway through KEGG orthologs, so not all of it need apply to this organism.
Class: Organismal Systems > Digestive system

Genes
* SB85_17525: 5-formyltetrahydrofolate cyclo-ligase [K01934; EC 6.3.3.2]
* SB85_08725: diacylglycerol kinase [K00287; EC 1.5.1.3]
* glyA (SB85_09210): serine hydroxymethyltransferase [K00600; EC 2.1.2.1]
* SB85_08730: thymidylate synthase [K00560; EC 2.1.1.45]
* SB85_06150: homocysteine methyltransferase [K00547; EC 2.1.1.10]
* SB85_03390: 5-methyltetrahydrofolate--homocysteine methyltransferase [K00548; EC 2.1.1.13]
* SB85_03395: 5-methyltetrahydrofolate--homocysteine methyltransferase [K00548; EC 2.1.1.13]
